ammonia assimilation cycle II

Organism: Cucumis sativus
Source: CucumberCyc enzyme list, placed on PMN pathways by enzyme name (computationally predicted pathway/genome database)

Identifier: PWY-6964
Synonyms: GS/GOGAT pathway
Pathway class: Ammonia Assimilation
Part of: superpathway of ammonia assimilation (plants)
Evidence in the reference record: computational

Summary (from the reference record of this pathway):
The primary nitrogen assimilation routes in photosynthetic eukaryotes and prokaryotes are nitrogen fixation, nitrate assimilation, and ammonia assimilation. Ammonia is liberated by photorespiration, protein and amino acid metabolism, and the breakdown of nitrogen transport compounds. The rate of ammonia generation during photorespiration is about 10 times the rate of nitrate assimilation. The ammonia released from photorespiration is immediately re-assimilated via the ammonia assimilation cycle. The net result of this cycle is the conversion of one molecule of ammonia to one molecule of glutamate at the expense of one ATP molecule. The pathway includes two steps catalyzed by glutamine synthetase (GS) and glutamate synthase (also known as glutamine oxoglutarate aminotansferase or GOGAT), and thus is often referred to as the GS/GOGAT pathway. Two types of GOGAT are known in photosynthetic organisms - NADH-dependent, and ferredoxin-dependent. NADH-GOGAT is found in the nucleus of vascular plants, fungi, and diatoms (see ammonia assimilation cycle I). The ferredoxin-dependent enzyme is only found in Cyanobacteria and photosynthetic eukaryotes (this pathway). An NADPH-dependent version of GOGAT is found in non-photosynthetic bacteria and archaea (see ammonia assimilation cycle III).

Reaction steps:
1. ammonium + L-glutamate + ATP => H+ + L-glutamine + ADP + phosphate (EC 6.3.1.2; GLUTAMINESYN-RXN)
   enzyme: glutamine synthetase, encoded by Cucsa.124850, Cucsa.124860, Cucsa.128340, Cucsa.375220, Cucsa.253880, Cucsa.034720
2. 2-oxoglutarate + L-glutamine + 2 reduced ferredoxin [iron-sulfur] cluster + 2 H+ => 2 L-glutamate + 2 oxidized ferredoxin [iron-sulfur] cluster (EC 1.4.7.1; GLUTAMATE-SYNTHASE-FERREDOXIN-RXN)
   enzyme: glutamate dehydrogenase (ferredoxin), encoded by Cucsa.337800

Genes (7): Cucsa.124850, Cucsa.124860, Cucsa.128340, Cucsa.375220, Cucsa.253880, Cucsa.034720, Cucsa.337800
